Glutathione biosynthesis in Anseranas semipalmata

Class: Sulfur metabolism. Proteins placed by automatic annotation (unreviewed entries).

Sub-pathway: glutathione from L-cysteine and L-glutamate
Step 1 of 2: glutamate--cysteine ligase (EC 6.3.2.2). Genes: Gclc (ANSSEM_R12243, A0A7K9UNZ6)
  L-cysteine + L-glutamate + ATP = gamma-L-glutamyl-L-cysteine + ADP + phosphate + H(+) [RHEA:13285]
Step 2 of 2: glutathione synthase (EC 6.3.2.3). Genes: Gss (ANSSEM_R04847, A0A7K9VQ79)
  gamma-L-glutamyl-L-cysteine + glycine + ATP = glutathione + ADP + phosphate + H(+) [RHEA:13557]
  gamma-L-glutamyl-(2S)-2-aminobutanoate + glycine + ATP = ophthalmate + ADP + phosphate + H(+) [RHEA:72075]

Not placed at a step:
Other members. Genes: Gclm (ANSSEM_R12483, A0A7K9UXC5)
